# Nucleotide metabolism > purines > ribonucleotide (RN) anabolism > adenylosuccinate synthase

Organism: Arabidopsis thaliana
Source: MapMan bin assignment (Mercator4 X4, Ensembl Plants 39)

Genes assigned to this bin (1):
- ADSS (adenylosuccinate synthase)

Identifier: 6.1.1.10
Parent bin: Nucleotide metabolism > purines > ribonucleotide (RN) anabolism
